Protein translocation > chloroplast > inner envelope TIC translocation system
Petunia axillaris, MapMan bin assignment (PLAZA 5.0)

Identifier: 23.1.3
Parent bin: Protein translocation > chloroplast
Child terms with annotated genes: Protein translocation > chloroplast > inner envelope TIC translocation system > TIC-20 complex (5); Protein translocation > chloroplast > inner envelope TIC translocation system > translocation channel (Tic110) (1); Protein translocation > chloroplast > inner envelope TIC translocation system > co-chaperone (Tic40) (1); Protein translocation > chloroplast > inner envelope TIC translocation system > AAA-ATPase motor complex (16); Protein translocation > chloroplast > inner envelope TIC translocation system > redox regulon complex (4); Protein translocation > chloroplast > inner envelope TIC translocation system > regulatory factor (Tic22) (2); Protein translocation > chloroplast > inner envelope TIC translocation system > TOC-TIC interconnecting protein (Tic236) (1)

Protein translocation > chloroplast > inner envelope TIC translocation system > TIC-20 complex (5):
Peaxi162Scf00789g00535, Peaxi162Scf00476g00222, Peaxi162Scf01305g00038, Peaxi162Scf00789g00534, Peaxi162Scf01132g00347

Protein translocation > chloroplast > inner envelope TIC translocation system > translocation channel (Tic110) (1):
Peaxi162Scf00095g00168

Protein translocation > chloroplast > inner envelope TIC translocation system > co-chaperone (Tic40) (1):
Peaxi162Scf00391g00434

Protein translocation > chloroplast > inner envelope TIC translocation system > AAA-ATPase motor complex (16):
Peaxi162Scf00060g00008, Peaxi162Scf00066g01518, Peaxi162Scf00299g00612, Peaxi162Scf00006g01615, Peaxi162Scf00147g00038, Peaxi162Scf00913g00110, Peaxi162Scf00040g00123, Peaxi162Scf00211g00218, Peaxi162Scf00034g00312, Peaxi162Scf00163g00089, Peaxi162Scf00479g00438, Peaxi162Scf00000g07210, Peaxi162Scf00058g00822, Peaxi162Scf00274g00052, Peaxi162Scf00147g00312, Peaxi162Scf00603g00013

Protein translocation > chloroplast > inner envelope TIC translocation system > redox regulon complex (4):
Peaxi162Scf00003g01433, Peaxi162Scf00459g00119, Peaxi162Scf00119g01215, Peaxi162Scf00057g00140

Protein translocation > chloroplast > inner envelope TIC translocation system > regulatory factor (Tic22) (2):
Peaxi162Scf00252g00918 Peaxi162Scf00286g01040

Protein translocation > chloroplast > inner envelope TIC translocation system > TOC-TIC interconnecting protein (Tic236) (1):
Peaxi162Scf00105g01316
